EMBL GEMs Bauldia litoralis ATCC 35022: Folate biosynthesis
Organism: Bauldia litoralis ATCC 35022
3 reactions.
The model file names no subsystems; reactions are grouped by the subsystem or pathway that their identifiers have in BiGG, VMH, KEGG or MetaCyc, so a group may be only a fragment of its pathway.

1. Dihydroneopterin aldolase (DHNPA_1)
   Dihydroneopterin => Glycolaldehyde + 2 Amino 4 hydroxy 6 hydroxymethyl 7 8 dihydropteridine  (cytosol)

2. Dihydropteroate synthase (DHPS)
   4-Aminobenzoate + 2 Amino 4 hydroxy 6 hydroxymethyl 7 8 dihydropteridine => Dihydropteroate + H2O  (cytosol)

3. PABB, EC 2.6.1.85
   Chorismate + Ammonium => 4-amino-4-deoxychorismate + H2O  (cytosol)